EMBL GEMs Actinomadura formosensis NBRC 14204: Nucleotide Metabolism
Organism: Actinomadura formosensis NBRC 14204
3 reactions and 3 genes.
The model file names no subsystems; reactions are grouped by the subsystem or pathway that their identifiers have in BiGG, VMH, KEGG or MetaCyc, so a group may be only a fragment of its pathway.

reaction | equation | compartment | EC | gene rule | PMID
ADK2: Adenylate kinase (Inorganic triphosphate) | AMP + Inorganic triphosphate <-> ADP + Diphosphate | cytosol | 2.7.4.3 | WP_067806150.1 | -
CTPS1: CTP synthase  NH3 | ATP + Ammonium + UTP -> ADP + CTP + 2 H+ + Phosphate | cytosol | 6.3.4.2 | WP_067794070.1 | -
MCSNAH: 5-Methylcytosine aminohydrolase | H+ + H2O + 5-Methylcytosine <-> Ammonium + Thymine | cytosol | 3.5.4.1 | WP_067793555.1 | -

Genes: WP_067806150.1, WP_067794070.1, WP_067793555.1